Organism: Triticum aestivum
Source: PlantRegMap (part 11 of 11)

Genes with the motif in their promoter, continued:
Traes_6DS_7C389C178, Traes_6DS_7D3BEF6A9, Traes_6DS_7F5EAFD9A, Traes_6DS_83F0AF322, Traes_6DS_84B68884C, Traes_6DS_86273F96F, Traes_6DS_863EF220D, Traes_6DS_86EE120E6, Traes_6DS_87E97B55C, Traes_6DS_88358F26F, Traes_6DS_883C011AD, Traes_6DS_89224B2D5, Traes_6DS_89381881E, Traes_6DS_893F318A9, Traes_6DS_89C9025A4, Traes_6DS_8A0136580, Traes_6DS_8AB083B251, Traes_6DS_8CB5C0B1E, Traes_6DS_8D82C81DB, Traes_6DS_8FE68061D, Traes_6DS_906717384, Traes_6DS_910786AEE, Traes_6DS_92BEB8331, Traes_6DS_931C28AF6, Traes_6DS_93C7DA226,
Traes_6DS_93C7DA2261, Traes_6DS_93F72DE87, Traes_6DS_94269FDC5, Traes_6DS_9452342E3, Traes_6DS_981192AAE, Traes_6DS_9B2107C08, Traes_6DS_9C8D795DA, Traes_6DS_9DD64BD48, Traes_6DS_9EE760200, Traes_6DS_A3249A153, Traes_6DS_A490DF33E, Traes_6DS_A4EB5D089, Traes_6DS_A535D19F7, Traes_6DS_A7686975F, Traes_6DS_AB7B103E6, Traes_6DS_AFCDCF3F8, Traes_6DS_B25465C97, Traes_6DS_B36029F4D, Traes_6DS_B8F70E63B, Traes_6DS_B99EF3F73, Traes_6DS_BB1658EE2, Traes_6DS_BBED0F4A4, Traes_6DS_BCE24BE99, Traes_6DS_BF460054E, Traes_6DS_C1F9EAF02,
Traes_6DS_C3091355F, Traes_6DS_C3E4CCAAC, Traes_6DS_C4C3994CE, Traes_6DS_C4D93239C, Traes_6DS_C7369E834, Traes_6DS_C858983B7, Traes_6DS_C89CDEA0E, Traes_6DS_C99E36CB9, Traes_6DS_C9CAE7E0D, Traes_6DS_CA13407A0, Traes_6DS_CD2A1839B, Traes_6DS_D16DEECCB, Traes_6DS_D1AFFC860, Traes_6DS_D37F9D4C7, Traes_6DS_D8300E50E, Traes_6DS_DAD8BEF41, Traes_6DS_DB325C573, Traes_6DS_DBB150A6A, Traes_6DS_DC698DBA3, Traes_6DS_DDBD7E4E1, Traes_6DS_DDBD7E4E11, Traes_6DS_DDBD7E4E12, Traes_6DS_DDDDD4154, Traes_6DS_DEAFAF41F, Traes_6DS_DF241FF21,
Traes_6DS_DFD77F306, Traes_6DS_E09107401, Traes_6DS_E2939A3CD, Traes_6DS_E352D66A4, Traes_6DS_E43F14117, Traes_6DS_E495A59D3, Traes_6DS_E65BDAC1F, Traes_6DS_E95930B7D, Traes_6DS_EA3A47B94, Traes_6DS_EA69D7F14, Traes_6DS_EAB8901AD, Traes_6DS_EB2792D34, Traes_6DS_F0694CB9C, Traes_6DS_F25440411, Traes_6DS_F70B321FD, Traes_6DS_F78138578, Traes_6DS_F80BA776C, Traes_6DS_F94515540, Traes_6DS_F97750CEE, Traes_6DS_F9E67A135, Traes_6DS_FB434BB3C, Traes_6DS_FCED4F33F, Traes_6DS_FE5604A63, Traes_6DS_FF48D4479, Traes_7AL_008BEAFDD,
Traes_7AL_014D9E18A, Traes_7AL_03858230B, Traes_7AL_043F7AE3F, Traes_7AL_05AC81CDF, Traes_7AL_05FE74007, Traes_7AL_06511392B, Traes_7AL_088A3A35F, Traes_7AL_093A793A0, Traes_7AL_0A50150B8, Traes_7AL_0B424865F, Traes_7AL_0D6795125, Traes_7AL_10CDA1C0B, Traes_7AL_112C7294C, Traes_7AL_129F641E3, Traes_7AL_129F641E31, Traes_7AL_129F641E32, Traes_7AL_135129885, Traes_7AL_1453BA604, Traes_7AL_14A2B5C82, Traes_7AL_16CAC66ED, Traes_7AL_1784D5698, Traes_7AL_17EF1FF01, Traes_7AL_1A2E3CC90, Traes_7AL_1A2E3CC901, Traes_7AL_1A2E3CC902,
Traes_7AL_1BAB53DCE, Traes_7AL_1D1A5DBBC, Traes_7AL_21DF0F04B, Traes_7AL_25850F96F, Traes_7AL_2736E0CC2, Traes_7AL_2B5610848, Traes_7AL_2C24BDBF3, Traes_7AL_2C76D82CD, Traes_7AL_2DB6CCCCF, Traes_7AL_2F75B15F2, Traes_7AL_304975395, Traes_7AL_30F5D9448, Traes_7AL_31F62D142, Traes_7AL_33AA9A079, Traes_7AL_373698996, Traes_7AL_37A04DC59, Traes_7AL_37A35A951, Traes_7AL_395B2B431, Traes_7AL_3AFCA31C5, Traes_7AL_3BD403D4B, Traes_7AL_3C02C0206, Traes_7AL_3C614133C, Traes_7AL_3DBF64372, Traes_7AL_3ED7A9663, Traes_7AL_3F2C16688,
Traes_7AL_3F9F1FCBC, Traes_7AL_3FF4A81EE, Traes_7AL_410F225D7, Traes_7AL_42231E70D, Traes_7AL_44086C56B, Traes_7AL_46EA905C1, Traes_7AL_47E292A21, Traes_7AL_480083BC2, Traes_7AL_4842B84BF, Traes_7AL_48612DFF5, Traes_7AL_4878FA904, Traes_7AL_4A518CDE1, Traes_7AL_5258EA9B5, Traes_7AL_5A75D1F34, Traes_7AL_5BBAC2C7D, Traes_7AL_5D4028AF1, Traes_7AL_5F518BA6A, Traes_7AL_60BCA711A, Traes_7AL_61D317A85, Traes_7AL_63D870B5F, Traes_7AL_65F481DB9, Traes_7AL_662851598, Traes_7AL_668A54FF2, Traes_7AL_6901CC32B, Traes_7AL_694259278,
Traes_7AL_6BEC325FA, Traes_7AL_6C94D6216, Traes_7AL_6ED2555F7, Traes_7AL_6ED296411, Traes_7AL_71D0C034F, Traes_7AL_71F10575E, Traes_7AL_75D3EAE8C, Traes_7AL_7637B6705, Traes_7AL_7A73E11E5, Traes_7AL_7BA7CC8AF, Traes_7AL_7C2989119, Traes_7AL_7C99238B0, Traes_7AL_7CC969251, Traes_7AL_7E63310D2, Traes_7AL_7E9DBFDC9, Traes_7AL_7F9BCAA1B, Traes_7AL_7FFADE56C, Traes_7AL_80967149B, Traes_7AL_8119958D4, Traes_7AL_82AF58D4C, Traes_7AL_8765F32C5, Traes_7AL_8895EDF48, Traes_7AL_8CDD7A174, Traes_7AL_8E2CAC4E7, Traes_7AL_907D276AA,
Traes_7AL_92254B0D2, Traes_7AL_96FC42415, Traes_7AL_9CBD9237D, Traes_7AL_9F2190694, Traes_7AL_A28445E0B, Traes_7AL_A3E22A171, Traes_7AL_A4251792E, Traes_7AL_A614AAB71, Traes_7AL_A62B0137C, Traes_7AL_A647529F4, Traes_7AL_ABCDD4F6C, Traes_7AL_ADBB39E9C, Traes_7AL_AEFB16587, Traes_7AL_B1817743E, Traes_7AL_B4081DB55, Traes_7AL_B4D368C3E, Traes_7AL_B56BAED58, Traes_7AL_B58112C48, Traes_7AL_B6B0B7453, Traes_7AL_B6B3EFAC6, Traes_7AL_B6F334692, Traes_7AL_B72D3D89F, Traes_7AL_B9DF16DC7, Traes_7AL_BAF59418A, Traes_7AL_BBBA81A74,
Traes_7AL_BC0244A1D, Traes_7AL_BC824A3C3, Traes_7AL_C0947EE39, Traes_7AL_C0C01CA86, Traes_7AL_C30BEC9CE, Traes_7AL_C59F5E3BD, Traes_7AL_C817A0712, Traes_7AL_C84D25819, Traes_7AL_C912A4C5E, Traes_7AL_CC239739D, Traes_7AL_CF1B77832, Traes_7AL_D0A3228201, Traes_7AL_D6ABF4994, Traes_7AL_D9709F629, Traes_7AL_DA0239FF0, Traes_7AL_DAFE84FC0, Traes_7AL_DD8BF58F7, Traes_7AL_DDE1322B9, Traes_7AL_DE76CB46D, Traes_7AL_E287CFFC5, Traes_7AL_E29F805BB, Traes_7AL_E71884754, Traes_7AL_E72D60708, Traes_7AL_E7C7ADD92, Traes_7AL_E82B36EE2,
Traes_7AL_EAE52A86A, Traes_7AL_EB6ADD89A, Traes_7AL_EDC1EA26B, Traes_7AL_EDC1EA26B1, Traes_7AL_EF5BCB860, Traes_7AL_F046FDB9E, Traes_7AL_F0A57C0C2, Traes_7AL_F0AD673E0, Traes_7AL_F14DA302B, Traes_7AL_F23E0C3EC, Traes_7AL_F516C7DFF, Traes_7AL_F55F2FD79, Traes_7AL_FAE816A85, Traes_7AL_FB3D3DE34, Traes_7AS_011FD2FF3, Traes_7AS_012456226, Traes_7AS_018972013, Traes_7AS_040F849A5, Traes_7AS_048337453, Traes_7AS_0689E792C, Traes_7AS_0696B899B, Traes_7AS_07916176C, Traes_7AS_07B4F6D56, Traes_7AS_083B62ECE, Traes_7AS_0B0DC9CE5,
Traes_7AS_0B394DED8, Traes_7AS_0BE651186, Traes_7AS_0C5AE05BA, Traes_7AS_0C6DA60D5, Traes_7AS_0C70395CB, Traes_7AS_0D57AB2C3, Traes_7AS_0DBFD4657, Traes_7AS_0DCB4D03F, Traes_7AS_0DDB9FFA8, Traes_7AS_0F019FB93, Traes_7AS_1135BEC74, Traes_7AS_13803E495, Traes_7AS_194E08043, Traes_7AS_19B961515, Traes_7AS_1B650A058, Traes_7AS_1D2C0AF97, Traes_7AS_1D73606C3, Traes_7AS_1FCDDD3E0, Traes_7AS_1FFE61FEF, Traes_7AS_21CAC0548, Traes_7AS_24F57B6F0, Traes_7AS_253CD9243, Traes_7AS_26EBD5F6B, Traes_7AS_274B1B16C, Traes_7AS_28F6458D3,
Traes_7AS_2AAF32566, Traes_7AS_2D1970A51, Traes_7AS_2E34BE24F, Traes_7AS_2E71FF758, Traes_7AS_2F023334C, Traes_7AS_2FC05C50E, Traes_7AS_30F35F888, Traes_7AS_321A6E35F, Traes_7AS_33B69C96D, Traes_7AS_34E62B4D9, Traes_7AS_36E85FA63, Traes_7AS_3A59419F1, Traes_7AS_3AF0AF0DB, Traes_7AS_3B388628C, Traes_7AS_3B66B513A, Traes_7AS_3C7AFBB17, Traes_7AS_3D101032C, Traes_7AS_3E9300A81, Traes_7AS_3EA2B7307, Traes_7AS_3F1AB4611, Traes_7AS_408C3E0F7, Traes_7AS_40984D058, Traes_7AS_40DD3BBB4, Traes_7AS_42927FF78, Traes_7AS_44B1D65E6,
Traes_7AS_44EF05D68, Traes_7AS_460CD64C3, Traes_7AS_46FE8D63E, Traes_7AS_478B37D73, Traes_7AS_48E294724, Traes_7AS_4951CD873, Traes_7AS_4BD66E7AA, Traes_7AS_4C254E892, Traes_7AS_4E245584B, Traes_7AS_4E5B33026, Traes_7AS_507BD0A58, Traes_7AS_515D4A118, Traes_7AS_53D56950A, Traes_7AS_54E479076, Traes_7AS_57C889E9B, Traes_7AS_57DF73E28, Traes_7AS_58A3F9BE8, Traes_7AS_59F39D24C, Traes_7AS_5A696D90A, Traes_7AS_5AC6B6A80, Traes_7AS_5D02AD4FE, Traes_7AS_5F23C84E1, Traes_7AS_5F31DACE1, Traes_7AS_61114500F, Traes_7AS_64AE147D1,
Traes_7AS_64C50CBD5, Traes_7AS_658528690, Traes_7AS_67229C35C, Traes_7AS_6A3252157, Traes_7AS_6A486677A, Traes_7AS_6BF0071BA, Traes_7AS_6C09E619F, Traes_7AS_6C20E54C3, Traes_7AS_6E4C4FD49, Traes_7AS_6E9879135, Traes_7AS_6EB9366BA, Traes_7AS_6F7314B66, Traes_7AS_7127BD419, Traes_7AS_7164B14C3, Traes_7AS_722C376CF, Traes_7AS_72C627AB6, Traes_7AS_7317CD058, Traes_7AS_732FDB7F5, Traes_7AS_735085EFB, Traes_7AS_7404ED04E, Traes_7AS_74AE4AC80, Traes_7AS_766146E70, Traes_7AS_7A7C1D8B7, Traes_7AS_7BF04E4E6, Traes_7AS_7D84AE46E,
Traes_7AS_7D9AE6E09, Traes_7AS_7F024E361, Traes_7AS_808877026, Traes_7AS_82855404B, Traes_7AS_872951CAD, Traes_7AS_87D068627, Traes_7AS_884E046B9, Traes_7AS_8991045B3, Traes_7AS_8C28E8DA1, Traes_7AS_8D4BB7C85, Traes_7AS_8D8503F70, Traes_7AS_8E7623358, Traes_7AS_8EFEFAD53, Traes_7AS_8F6CCF684, Traes_7AS_8FB9704D9, Traes_7AS_90DEFF0A2, Traes_7AS_9122DBC44, Traes_7AS_9206BEE69, Traes_7AS_921883BE6, Traes_7AS_922145467, Traes_7AS_95E09D2FF, Traes_7AS_9681CE02B, Traes_7AS_96CEAC192, Traes_7AS_9779A5BA1, Traes_7AS_98A923E4D,
Traes_7AS_99EC8199F, Traes_7AS_9AADF9399, Traes_7AS_9F337BB2C, Traes_7AS_9FBCA572C, Traes_7AS_A10772390, Traes_7AS_A3CC7900C, Traes_7AS_A673CD574, Traes_7AS_AA979052D, Traes_7AS_ABFC3C7E2, Traes_7AS_AC1EE309F, Traes_7AS_AD77EC825, Traes_7AS_AE277A1F3, Traes_7AS_AE277A1F31, Traes_7AS_AE6E00849, Traes_7AS_AEBBB2DDE, Traes_7AS_B212D4104, Traes_7AS_B2F0AB564, Traes_7AS_B39DF1E58, Traes_7AS_B3A7443B3, Traes_7AS_B4593FBFF, Traes_7AS_B5B96EBB0, Traes_7AS_B77C9DE4D, Traes_7AS_B8B7D3BF9, Traes_7AS_B9AB23B80, Traes_7AS_BA050204B,
Traes_7AS_BAEBB1484, Traes_7AS_BBF20AC5E, Traes_7AS_BCC02983E, Traes_7AS_BCDB1BDC5, Traes_7AS_C59BD59BF, Traes_7AS_C63441B1D, Traes_7AS_C6D54DA2D, Traes_7AS_C6DCC9BDB, Traes_7AS_C82FBBBA0, Traes_7AS_CA6E66D75, Traes_7AS_CA6F56B57, Traes_7AS_CBF8907D5, Traes_7AS_CC1A823C5, Traes_7AS_CE85DC6A4, Traes_7AS_CFE4AA5A6, Traes_7AS_D0CB3916A, Traes_7AS_D177934D8, Traes_7AS_D1F07CD6B, Traes_7AS_D208644F3, Traes_7AS_D2DD24BF3, Traes_7AS_D3DD2F966, Traes_7AS_D71A4E5E7, Traes_7AS_D87C46DD61, Traes_7AS_DAEA48E2C, Traes_7AS_DD24F4515,
Traes_7AS_E01C5BF0A, Traes_7AS_E0CFEBBBE, Traes_7AS_E2360B631, Traes_7AS_E78E87CB8, Traes_7AS_E79D4E79C, Traes_7AS_E7E8ED958, Traes_7AS_E86FB0B19, Traes_7AS_E8E92285C, Traes_7AS_EAB27E725, Traes_7AS_EB215499B, Traes_7AS_ECE4D9470, Traes_7AS_ECE4D94701, Traes_7AS_ECE4D94702, Traes_7AS_EF3448F91, Traes_7AS_EF42EFE34, Traes_7AS_F15CD856D, Traes_7AS_F1E42E424, Traes_7AS_F307776D7, Traes_7AS_F4CB56A84, Traes_7AS_F5F9BE729, Traes_7AS_F627F2ED4, Traes_7AS_F7BA8C654, Traes_7AS_F8A38C781, Traes_7AS_F91D8701E, Traes_7AS_F9A16EC34,
Traes_7AS_FB4C9848D, Traes_7AS_FBC70A9FA, Traes_7AS_FBD1B7831, Traes_7AS_FC70C2546, Traes_7AS_FD24971A9, Traes_7AS_FD8D5EE06, Traes_7AS_FE1EDFC3A, Traes_7AS_FEB5510BC, Traes_7AS_FEB786C77, Traes_7AS_FFA145407, Traes_7BL_03672735D, Traes_7BL_03741F576, Traes_7BL_096916DC5, Traes_7BL_099A35098, Traes_7BL_0C2221400, Traes_7BL_0CB2E0275, Traes_7BL_0CF58CF4E, Traes_7BL_0EB6ACA9F, Traes_7BL_0F1408688, Traes_7BL_1140EF871, Traes_7BL_11A60733D, Traes_7BL_17B84A11C, Traes_7BL_1ABD4C835, Traes_7BL_1C9120083, Traes_7BL_1ED33FA5D,
Traes_7BL_251987AFE, Traes_7BL_25B1EE671, Traes_7BL_2895AB042, Traes_7BL_28FD4640C, Traes_7BL_2A5898CFE, Traes_7BL_2DFE47C29, Traes_7BL_2EA642B89, Traes_7BL_315DF751A, Traes_7BL_32D057953, Traes_7BL_3674BB603, Traes_7BL_369527295, Traes_7BL_387CF8772, Traes_7BL_3908B177B, Traes_7BL_39745BF3F, Traes_7BL_3998DF2E9, Traes_7BL_39F8E5293, Traes_7BL_3AE04C588, Traes_7BL_3DF627CFB, Traes_7BL_3F3BEADA3, Traes_7BL_43CA049F0, Traes_7BL_446890760, Traes_7BL_4564E0BA7, Traes_7BL_4955BA7E7, Traes_7BL_4AAF98AD4, Traes_7BL_4B72B69C3,
Traes_7BL_4D6229D75, Traes_7BL_4F8123D8C, Traes_7BL_51560D6C8, Traes_7BL_537AD0B0C, Traes_7BL_53AA25AA1, Traes_7BL_55901A131, Traes_7BL_56B80DB6F, Traes_7BL_56ECEF90D, Traes_7BL_598A67056, Traes_7BL_5ACD759FC, Traes_7BL_5BDBE4D50, Traes_7BL_5CF2C67A3, Traes_7BL_5D10B4FE9, Traes_7BL_60FB3C2A2, Traes_7BL_654FD1E24, Traes_7BL_659A84D09, Traes_7BL_66B8BCA40, Traes_7BL_68517E941, Traes_7BL_68517E9411, Traes_7BL_69CD9E49D, Traes_7BL_6BDA2FFAF, Traes_7BL_6C7E44DD8, Traes_7BL_6E9F300D7, Traes_7BL_71053FFCA, Traes_7BL_7117327A0,
Traes_7BL_71228150E, Traes_7BL_75AC97945, Traes_7BL_77B141F89, Traes_7BL_7A3E02172, Traes_7BL_7A7BC0D15, Traes_7BL_7B9EE4413, Traes_7BL_7DC689032, Traes_7BL_7E14BD9AD, Traes_7BL_7E8BDC838, Traes_7BL_7F59424FF, Traes_7BL_814A806B3, Traes_7BL_88BAA38C6, Traes_7BL_8B01EC236, Traes_7BL_8C33E61C9, Traes_7BL_8C67B476B, Traes_7BL_9245842D2, Traes_7BL_93129C007, Traes_7BL_9451341A9, Traes_7BL_946843C47, Traes_7BL_956842621, Traes_7BL_97AC3748A, Traes_7BL_998B76F43, Traes_7BL_998EC9F74, Traes_7BL_9A17AF54E, Traes_7BL_9D56CA779,
Traes_7BL_9DB6525AE, Traes_7BL_9EF41181D, Traes_7BL_9F4199C6B, Traes_7BL_9F77C05C7, Traes_7BL_A36D76558, Traes_7BL_A38105EC0, Traes_7BL_A6732AAAA, Traes_7BL_AE0BEF1BE, Traes_7BL_AE498A8D8, Traes_7BL_B54C9B66E, Traes_7BL_B61D58FE4, Traes_7BL_B6BFDD0EC, Traes_7BL_B762583EC, Traes_7BL_B78FAD060, Traes_7BL_B7D288EE4, Traes_7BL_B8F8E0C68, Traes_7BL_B91111BD7, Traes_7BL_B99A18675, Traes_7BL_C12DC1916, Traes_7BL_C225A69C2, Traes_7BL_C3C7EA5AF, Traes_7BL_C42723CB2, Traes_7BL_C6E6BE7FC, Traes_7BL_C7E63E8A0, Traes_7BL_C8983EA9D,
Traes_7BL_C9096FBE3, Traes_7BL_CC9D25E0D, Traes_7BL_CE7BEC05F, Traes_7BL_D0AF3A86B, Traes_7BL_D3D359D5B, Traes_7BL_D3F00589D, Traes_7BL_D4D9EEAFE, Traes_7BL_D87173034, Traes_7BL_D95AFEC59, Traes_7BL_DB63BE351, Traes_7BL_DC8E5D85D, Traes_7BL_E0E018397, Traes_7BL_E3900008D, Traes_7BL_E5AB714C4, Traes_7BL_E72A39DBE, Traes_7BL_E909411A1, Traes_7BL_EC4EDBA1E, Traes_7BL_ED1FFFC7A, Traes_7BL_EDD146B23, Traes_7BL_EE72D8712, Traes_7BL_F01457B0F, Traes_7BL_F1DBCFA41, Traes_7BL_F326A04E9, Traes_7BL_F50F165E1, Traes_7BL_F8019BFE6,
Traes_7BL_F8B16551E, Traes_7BL_F93C6DAD4, Traes_7BL_FAA0162F6, Traes_7BL_FC4603734, Traes_7BL_FDBCE182C, Traes_7BL_FF38849A6, Traes_7BS_0720C54AF, Traes_7BS_09B890DD6, Traes_7BS_09FA6A6DD, Traes_7BS_0FE435D63, Traes_7BS_143144578, Traes_7BS_17B99F895, Traes_7BS_17FF4A0EE, Traes_7BS_1CBF2C876, Traes_7BS_1F3BC5040, Traes_7BS_21E0B5E20, Traes_7BS_25D5D4B82, Traes_7BS_270A37C90, Traes_7BS_273BAAA15, Traes_7BS_2A79DEB1E, Traes_7BS_2C389955C, Traes_7BS_2D1A0EE27, Traes_7BS_313DF4C15, Traes_7BS_3232D7FAC, Traes_7BS_3525A1349,
Traes_7BS_3740E6D9E, Traes_7BS_38174E7FD, Traes_7BS_3F1083899, Traes_7BS_4014D9044, Traes_7BS_44F8620BA, Traes_7BS_47B8FC9CB, Traes_7BS_4B0B3BB54, Traes_7BS_4B40A3036, Traes_7BS_4B7EAA36C, Traes_7BS_51296674F, Traes_7BS_5AB19FBA1, Traes_7BS_5B1CB20FF, Traes_7BS_615DC62AC, Traes_7BS_61D8EEE4A, Traes_7BS_67046596F, Traes_7BS_6A3290A89, Traes_7BS_6A74B7E2B, Traes_7BS_6BBC62037, Traes_7BS_721120525, Traes_7BS_75E06D08A, Traes_7BS_7603974E2, Traes_7BS_79EDF3A711, Traes_7BS_803489ECB, Traes_7BS_810433832, Traes_7BS_81485DF36,
Traes_7BS_825B19925, Traes_7BS_848CF1AC0, Traes_7BS_89C8C2E12, Traes_7BS_8C0C58C34, Traes_7BS_8C3FD4462, Traes_7BS_8C9735C60, Traes_7BS_9C61A9363, Traes_7BS_9D42F9BEA, Traes_7BS_A4D58FF51, Traes_7BS_A83E84214, Traes_7BS_AA539F8C6, Traes_7BS_AD1EB7064, Traes_7BS_AE6547AC9, Traes_7BS_B0287F5F9, Traes_7BS_B10DEE0A5, Traes_7BS_BACB3E0BB, Traes_7BS_BF392E4AF, Traes_7BS_C41E4FB35, Traes_7BS_C4DAE17C9, Traes_7BS_C7C3013C9, Traes_7BS_C80D337FD, Traes_7BS_CCA195724, Traes_7BS_D5CD3BB0F, Traes_7BS_D7250506B, Traes_7BS_D8ADB2CC1,
Traes_7BS_DA5EE1BE2, Traes_7BS_DBAD99848, Traes_7BS_E0C295B7E, Traes_7BS_E5BB06A40, Traes_7BS_E6A16B5A7, Traes_7BS_EBBD4C4FE, Traes_7BS_ED1012B35, Traes_7BS_EE7F4C66B, Traes_7BS_EEE7EF0BA, Traes_7BS_F078859CA, Traes_7BS_F3B39F1B8, Traes_7BS_F3F4F9276, Traes_7BS_F67ED5C9E, Traes_7BS_F69278E31, Traes_7BS_F77C7E591, Traes_7BS_FD09F04FA, Traes_7BS_FE290301B, Traes_7BS_FF9F03B12, Traes_7DL_005A33744, Traes_7DL_01350E267, Traes_7DL_01578227E, Traes_7DL_0163555DB, Traes_7DL_0176A3542, Traes_7DL_018814A9E, Traes_7DL_02CEDCC61,
Traes_7DL_045E278E7, Traes_7DL_06785BEE8, Traes_7DL_068D6801C, Traes_7DL_0705F9A09, Traes_7DL_07D295BFC, Traes_7DL_0B56C374E, Traes_7DL_0C5D45BFA, Traes_7DL_0C947064D, Traes_7DL_0DE6FF343, Traes_7DL_0FA2BC698, Traes_7DL_0FD6D8ED61, Traes_7DL_11F155621, Traes_7DL_12C8D338E, Traes_7DL_162505318, Traes_7DL_17726BB79, Traes_7DL_1802ADCFA, Traes_7DL_1AA867C10, Traes_7DL_1B3021329, Traes_7DL_1D232C2D7, Traes_7DL_1D415A4CF, Traes_7DL_212DC5147, Traes_7DL_22779CF47, Traes_7DL_2357EDD69, Traes_7DL_23951D4B4, Traes_7DL_241FE0237,
Traes_7DL_2502F6994, Traes_7DL_2632434D91, Traes_7DL_26A2F4353, Traes_7DL_285701187, Traes_7DL_2959785C3, Traes_7DL_2BF5ECDD8, Traes_7DL_2C70F034C, Traes_7DL_2C9925B25, Traes_7DL_2D36486FF, Traes_7DL_2E012C3D8, Traes_7DL_2F3CA6392, Traes_7DL_2F52DA66F, Traes_7DL_303249AE4, Traes_7DL_31110102C, Traes_7DL_31A23053A, Traes_7DL_322B90BB1, Traes_7DL_32EEA9748, Traes_7DL_343A252DC, Traes_7DL_34B352267, Traes_7DL_3547B7B9A, Traes_7DL_357BEB7B0, Traes_7DL_35C4D1A4C, Traes_7DL_36C6B4587, Traes_7DL_36EDC8CF4, Traes_7DL_37135CE6E,
Traes_7DL_371952BE9, Traes_7DL_37DF5AB16, Traes_7DL_38242DA21, Traes_7DL_385BBE1CF, Traes_7DL_38B541C8F, Traes_7DL_39951A42C, Traes_7DL_3A5E835C3, Traes_7DL_3AF4364DC, Traes_7DL_3B8CB9B2E, Traes_7DL_3BF922DE4, Traes_7DL_3CA55A18E, Traes_7DL_3CE000E38, Traes_7DL_3F49AF0E1, Traes_7DL_400B59CB7, Traes_7DL_409803FAA, Traes_7DL_40D3A519E, Traes_7DL_41989FC8F, Traes_7DL_42297E204, Traes_7DL_42A948988, Traes_7DL_4402C8861, Traes_7DL_442A5707A, Traes_7DL_44914B398, Traes_7DL_44FD83F01, Traes_7DL_4593F74EF, Traes_7DL_45EB0785F,
Traes_7DL_4632F86F4, Traes_7DL_46A4DB1C5, Traes_7DL_471F09E54, Traes_7DL_484FDBEF3, Traes_7DL_48ACDB8F3, Traes_7DL_48DC7A61A, Traes_7DL_48DC8466C, Traes_7DL_48E0ED261, Traes_7DL_4ABBF0B9B, Traes_7DL_4AE7B284F, Traes_7DL_4D79CFF28, Traes_7DL_4DAF6ADBB, Traes_7DL_4DC5ACC8C, Traes_7DL_4F43DDCC2, Traes_7DL_51422B86D, Traes_7DL_51E725F31, Traes_7DL_5383AC7EF, Traes_7DL_538583735, Traes_7DL_540E96109, Traes_7DL_551518E70, Traes_7DL_552531E82, Traes_7DL_56937694B, Traes_7DL_56EA43DEF, Traes_7DL_57233932C, Traes_7DL_5758C6DBF,
Traes_7DL_57A842933, Traes_7DL_57C54F1BB, Traes_7DL_583DF017B, Traes_7DL_58AA67AD7, Traes_7DL_59AF4BEE7, Traes_7DL_5C3218877, Traes_7DL_5C895AA41, Traes_7DL_5D968714F, Traes_7DL_5E2559796, Traes_7DL_5F1F26574, Traes_7DL_607B94129, Traes_7DL_60A747AB8, Traes_7DL_613F5240E, Traes_7DL_62ED0C2D9, Traes_7DL_62F01AA40, Traes_7DL_63530C8FA, Traes_7DL_672A0BF13, Traes_7DL_6766AAE93, Traes_7DL_67A7A5859, Traes_7DL_68909D4E5, Traes_7DL_694BF3DCD, Traes_7DL_6B655C9BA, Traes_7DL_6D1504637, Traes_7DL_6D6E5988C, Traes_7DL_6D797FC98,
Traes_7DL_6D797FC981, Traes_7DL_6DAC225CF, Traes_7DL_6E488C079, Traes_7DL_6E8C48DAA, Traes_7DL_6F80B1164, Traes_7DL_702672926, Traes_7DL_705BA7CDD, Traes_7DL_70C90198F, Traes_7DL_717D95117, Traes_7DL_718D4F1F6, Traes_7DL_7220E69C1, Traes_7DL_73928596C, Traes_7DL_744723FC5, Traes_7DL_74740E26C, Traes_7DL_7475BCD31, Traes_7DL_7506C99BA, Traes_7DL_75339D8B2, Traes_7DL_774B7F343, Traes_7DL_779FA1CDD, Traes_7DL_79901DD2B, Traes_7DL_7AB1032F2, Traes_7DL_7AFEBC852, Traes_7DL_7BAA9EBDD, Traes_7DL_7BB5D3468, Traes_7DL_7BD1C7F3B,
Traes_7DL_7BE12F3A0, Traes_7DL_7C5EAB9C9, Traes_7DL_7C8896E04, Traes_7DL_7CAF8712F, Traes_7DL_7CBA513CB, Traes_7DL_7D5DBCCA0, Traes_7DL_7D9ECCAE5, Traes_7DL_7ECB52BDC, Traes_7DL_80B4ACAA0, Traes_7DL_8146A9A21, Traes_7DL_82360D4EE, Traes_7DL_82360D4EE1, Traes_7DL_83CA11157, Traes_7DL_83F65B888, Traes_7DL_842F1EB7D, Traes_7DL_84AA2A336, Traes_7DL_84B4B7F67, Traes_7DL_84B4B7F671, Traes_7DL_84CBDDB07, Traes_7DL_8531B012A, Traes_7DL_85376794B, Traes_7DL_858406AD4, Traes_7DL_85A6FC0F2, Traes_7DL_85E01EB46, Traes_7DL_866535B0E,
Traes_7DL_86B6A31F5, Traes_7DL_86EEFA04E, Traes_7DL_8715EA9EA, Traes_7DL_88A87A318, Traes_7DL_88C5DE3C4, Traes_7DL_8AA2E26EC, Traes_7DL_8CF7CD3B2, Traes_7DL_909A826A5, Traes_7DL_90CA0995F, Traes_7DL_90D6E430F, Traes_7DL_9100E37EC, Traes_7DL_916158863, Traes_7DL_91AD055BC, Traes_7DL_9241A3F86, Traes_7DL_929BEA59C, Traes_7DL_930094B08, Traes_7DL_9389F543F, Traes_7DL_93C797311, Traes_7DL_946F0EBBA, Traes_7DL_94D5F8AFE, Traes_7DL_95B12DA9A, Traes_7DL_95E6AD721, Traes_7DL_96775548A, Traes_7DL_97E9B7A97, Traes_7DL_9869EC198,
Traes_7DL_98846F89F, Traes_7DL_98846F89F1, Traes_7DL_98E97291B, Traes_7DL_98FC4C336, Traes_7DL_99A939BE2, Traes_7DL_99BD3E65A, Traes_7DL_99CBA4440, Traes_7DL_9A558BB33, Traes_7DL_9C6AE3E5E, Traes_7DL_9CA9DC00B, Traes_7DL_9EF4354F6, Traes_7DL_9EFA6E500, Traes_7DL_A09E2790F, Traes_7DL_A144D37CC, Traes_7DL_A1DDB5B9B, Traes_7DL_A321818FB, Traes_7DL_A562962E6, Traes_7DL_A5782A0B9, Traes_7DL_A640AF6D1, Traes_7DL_A7F7C3C7E, Traes_7DL_A86399447, Traes_7DL_A866B8051, Traes_7DL_AB07B31D7, Traes_7DL_AB95C8ABA, Traes_7DL_AEA659034,
Traes_7DL_AEDF6E718, Traes_7DL_AF11C4440, Traes_7DL_AF8F31A6B1, Traes_7DL_B0FC8A744, Traes_7DL_B1472D77B, Traes_7DL_B162F857F, Traes_7DL_B228E9EA8, Traes_7DL_B3141A94A, Traes_7DL_B3633A8AF, Traes_7DL_B3A16E331, Traes_7DL_B3F049C69, Traes_7DL_B4BF30CFB, Traes_7DL_B4E9B35781, Traes_7DL_B7958BAA7, Traes_7DL_B96174C1B, Traes_7DL_B97485193, Traes_7DL_B994066FA, Traes_7DL_B9EF4FCAD, Traes_7DL_BCCB7CBE4, Traes_7DL_BCD4A1F9D, Traes_7DL_BD3BB9CB3, Traes_7DL_BDF73211C, Traes_7DL_BE3A7AD40, Traes_7DL_BF0FB78FF, Traes_7DL_BF855D6F9,
Traes_7DL_BF9A4676A, Traes_7DL_C02DC21EF, Traes_7DL_C124A8690, Traes_7DL_C142D2AD7, Traes_7DL_C22FC0677, Traes_7DL_C351A98B2, Traes_7DL_C4A5DCDDA, Traes_7DL_C4F971C81, Traes_7DL_C4F9E6AC0, Traes_7DL_C51E66A2A, Traes_7DL_C56A14F8D, Traes_7DL_C74CE92CC, Traes_7DL_C7C46033E, Traes_7DL_C97CE774F, Traes_7DL_CB2751EB7, Traes_7DL_CBE55F38C, Traes_7DL_CBE8AE308, Traes_7DL_CC8F40D83, Traes_7DL_CCA411DA2, Traes_7DL_CD850CEF4, Traes_7DL_CDB96268D, Traes_7DL_CF7DB2BF9, Traes_7DL_CFEFE280C, Traes_7DL_D07086F38, Traes_7DL_D0F428782,
Traes_7DL_D0FCBDA50, Traes_7DL_D1DE6B636, Traes_7DL_D43F93F9E, Traes_7DL_D4D8DC2EA, Traes_7DL_D54D54535, Traes_7DL_D65B7D0F0, Traes_7DL_D810BBA8B, Traes_7DL_D87EE523A, Traes_7DL_D94090E49, Traes_7DL_DA6C8844A, Traes_7DL_DA7EC1835, Traes_7DL_DAD2C2C1D, Traes_7DL_DAE27B37B, Traes_7DL_DB1791C8A1, Traes_7DL_DC0E268FC, Traes_7DL_DCBF1C196, Traes_7DL_DEA8651C2, Traes_7DL_DF97DD324, Traes_7DL_E03C280A4, Traes_7DL_E24BA8956, Traes_7DL_E27BA8BE3, Traes_7DL_E587F7ACE, Traes_7DL_E7CF485E3, Traes_7DL_E8066BF73, Traes_7DL_E82F3FAE6,
Traes_7DL_E83413755, Traes_7DL_E841BC59A, Traes_7DL_E96EC4CA8, Traes_7DL_EA0F39A0D, Traes_7DL_EA65A81E5, Traes_7DL_EAB06993F, Traes_7DL_EBF393F0D, Traes_7DL_EC9DA9A4E, Traes_7DL_EE216E7CE, Traes_7DL_EE2F66851, Traes_7DL_EF192A2A3, Traes_7DL_EF3292C55, Traes_7DL_EF5C1F9EA, Traes_7DL_F0D3616F9, Traes_7DL_F2FEE31D9, Traes_7DL_F44B92045, Traes_7DL_F4A7327E1, Traes_7DL_F53A3F676, Traes_7DL_F652F42F0, Traes_7DL_F842DB269, Traes_7DL_F847980CE, Traes_7DL_F8946D7F1, Traes_7DL_F8AF46FFE, Traes_7DL_F990AAAF9, Traes_7DL_FB6D44AFB,
Traes_7DL_FB6EF6954, Traes_7DL_FDEF084C3, Traes_7DL_FE5FE9B5A, Traes_7DL_FF06D8C71, Traes_7DS_003BEB003, Traes_7DS_01A0AF589, Traes_7DS_01EE68C7B, Traes_7DS_043F7ABB5, Traes_7DS_0467D80FB, Traes_7DS_0A6A684F4, Traes_7DS_0B70FFE9A, Traes_7DS_0B74D3494, Traes_7DS_0B8F35E91, Traes_7DS_0F9499EB6, Traes_7DS_1045AD9DF, Traes_7DS_17693FCFD, Traes_7DS_17E147619, Traes_7DS_1868C6222, Traes_7DS_18A6D914F, Traes_7DS_18AAE7AA4, Traes_7DS_19464EE9E, Traes_7DS_1948388F8, Traes_7DS_197A95728, Traes_7DS_1A7250D05, Traes_7DS_1ED1F2D18,
Traes_7DS_201B0FA05, Traes_7DS_207846323, Traes_7DS_2248D4A5B, Traes_7DS_22BF4A84B, Traes_7DS_2439DB51F, Traes_7DS_24F7E6DB0, Traes_7DS_2545C4835, Traes_7DS_2565207CB, Traes_7DS_25B02BA46, Traes_7DS_2B112FA9C, Traes_7DS_2B9026548, Traes_7DS_2DD0E8C3D, Traes_7DS_2DD0E8C3D1, Traes_7DS_2EA597329, Traes_7DS_2F9087BB9, Traes_7DS_3045A7A80, Traes_7DS_304EAFD6B, Traes_7DS_309E71F44, Traes_7DS_325AA8A34, Traes_7DS_35615C7D4, Traes_7DS_35BA212D4, Traes_7DS_3880F0FD0, Traes_7DS_39F11A924, Traes_7DS_3B08482C9, Traes_7DS_3C4FDA268,
Traes_7DS_3CDBEB8A4, Traes_7DS_3D49B9F9B, Traes_7DS_3EE1E7974, Traes_7DS_3F1B5F22A, Traes_7DS_3F6DCEAA8, Traes_7DS_425ED0B6D, Traes_7DS_42F8FD2BD, Traes_7DS_4301CA3BC, Traes_7DS_430DB75AC, Traes_7DS_44A6EA49C, Traes_7DS_46E4BE7F7, Traes_7DS_47B5A7FFF, Traes_7DS_48925052E, Traes_7DS_48D361B88, Traes_7DS_497BE805D, Traes_7DS_4DA318C5A, Traes_7DS_4E1995C11, Traes_7DS_50747298E, Traes_7DS_51EB1BAFF, Traes_7DS_52F4C5DBD, Traes_7DS_531E8B042, Traes_7DS_5325A06A9, Traes_7DS_53B6A18A3, Traes_7DS_53C6E8C4E, Traes_7DS_54B17752F,
Traes_7DS_54CDC2F4B, Traes_7DS_559DD9894, Traes_7DS_560C3917F, Traes_7DS_56889FAD3, Traes_7DS_57C5B8361, Traes_7DS_57C5B83611, Traes_7DS_595098E50, Traes_7DS_5A5420706, Traes_7DS_5ACB59367, Traes_7DS_5B1210681, Traes_7DS_5EDB9AA5F, Traes_7DS_5F2A2C4B9, Traes_7DS_62CE25101, Traes_7DS_6354FF359, Traes_7DS_63F76DDAD, Traes_7DS_642CC56DC, Traes_7DS_674C1055E, Traes_7DS_677D1DF9F, Traes_7DS_693EDF152, Traes_7DS_6A163440B, Traes_7DS_6A2A4E8EB, Traes_7DS_6A373EBB2, Traes_7DS_6A9DE4CB5, Traes_7DS_6DFA5B7F2, Traes_7DS_6E4F20C59,
Traes_7DS_759951EBD, Traes_7DS_76515C538, Traes_7DS_77389E3F6, Traes_7DS_77A9E76D1, Traes_7DS_77FC13D7B1, Traes_7DS_7899733A3, Traes_7DS_7BEE13DD1, Traes_7DS_7E8A31C82, Traes_7DS_7EECD7F6A, Traes_7DS_805683666, Traes_7DS_81341C52D, Traes_7DS_833BCFCAF, Traes_7DS_8448C5E66, Traes_7DS_8453B74CD, Traes_7DS_84FBAFD3D, Traes_7DS_859AAA86F, Traes_7DS_86E0BBC6D, Traes_7DS_884757158, Traes_7DS_88A172ADB, Traes_7DS_88A1B6762, Traes_7DS_8A36B9C98, Traes_7DS_8C28BEC12, Traes_7DS_8C56A29EA, Traes_7DS_8C8A5B578, Traes_7DS_8D518C81D,
Traes_7DS_90951AFF4, Traes_7DS_943233EC4, Traes_7DS_9881A234E, Traes_7DS_98A4089131, Traes_7DS_98F9E4E55, Traes_7DS_9BF83E7CA, Traes_7DS_9CE871B3D, Traes_7DS_9EB6C3749, Traes_7DS_A0654E722, Traes_7DS_A07050CB8, Traes_7DS_A088D07E7, Traes_7DS_A27852D81, Traes_7DS_A2B84F74C, Traes_7DS_A4A794079, Traes_7DS_A6A3547F2, Traes_7DS_A7A26AAA4, Traes_7DS_A9C683A48, Traes_7DS_A9DCF5F38, Traes_7DS_AA39B2889, Traes_7DS_AA83D9A79, Traes_7DS_AA90D4B38, Traes_7DS_AA971E3D1, Traes_7DS_AACF6A2F8, Traes_7DS_AAFF58463, Traes_7DS_ABE007226,
Traes_7DS_ADA8AB1B4, Traes_7DS_ADAEBF1B5, Traes_7DS_AF0B73B2C, Traes_7DS_AF579B6E8, Traes_7DS_B0609A20F, Traes_7DS_B06CC6A9E, Traes_7DS_B287BBBD9, Traes_7DS_B44B0E717, Traes_7DS_B4E447AA7, Traes_7DS_B57694259, Traes_7DS_B5DF4096E, Traes_7DS_B5FBEEE92, Traes_7DS_B656C30EB1, Traes_7DS_B90ABD18C, Traes_7DS_BAA539E8E, Traes_7DS_BB6B8F092, Traes_7DS_BD082DE29, Traes_7DS_BE30DFAE9, Traes_7DS_C00A6470F, Traes_7DS_C0D04B456, Traes_7DS_C370D6DF8, Traes_7DS_C6A3C10A6, Traes_7DS_C6BEE3896, Traes_7DS_C8DE00FB5, Traes_7DS_CA534661F,
Traes_7DS_CABE66833, Traes_7DS_CBBDC3EF9, Traes_7DS_CC1B47317, Traes_7DS_CFC8148F01, Traes_7DS_D01D2D541, Traes_7DS_D33485208, Traes_7DS_D661C8118, Traes_7DS_D6F2F8B45, Traes_7DS_D8400EA6F, Traes_7DS_D97AFB35E, Traes_7DS_DAC148393, Traes_7DS_DB49BB558, Traes_7DS_DB8FCD033, Traes_7DS_DDFA59CB4, Traes_7DS_DE2086E28, Traes_7DS_E16B86D86, Traes_7DS_E1780F821, Traes_7DS_E1BAD4250, Traes_7DS_E2E326A44, Traes_7DS_E34DA2F50, Traes_7DS_E3E78AD31, Traes_7DS_E3EE8A367, Traes_7DS_E76D0515D, Traes_7DS_E7E3F6395, Traes_7DS_E98DB84F1,
Traes_7DS_EC66F8662, Traes_7DS_EE84072E9, Traes_7DS_EF31C64C5, Traes_7DS_EFB144315, Traes_7DS_F0C3BC9B5, Traes_7DS_F10343A6D, Traes_7DS_F2128E890, Traes_7DS_F39A5C793, Traes_7DS_F474E22D7, Traes_7DS_F5A240B02, Traes_7DS_F5B0CE6B8, Traes_7DS_FA3B12855, Traes_7DS_FB01AD412, Traes_7DS_FC3851C11, Traes_7DS_FD96D9CD1, Traes_7DS_FEF9D211A, Traes_7DS_FF70913CC

Regulon: TRAES3BF084400010CFD_g targets
